AMP biosynthesis via de novo pathway in Afipia carboxidovorans OM5

Class: Purine metabolism. Proteins placed by automatic annotation (unreviewed entries).

Sub-pathway: AMP from IMP
Step 1 of 2: adenylosuccinate synthase (EC 6.3.4.4). Genes: purA (OCA5_c09510, F8BRK0)
  IMP + L-aspartate + GTP = N(6)-(1,2-dicarboxyethyl)-AMP + GDP + phosphate + 2 H(+) [RHEA:15753]
Step 2 of 2: adenylosuccinate lyase (EC 4.3.2.2). Genes: purB (OCA5_c25250, B6JDV0)
  (2S)-2-[5-amino-1-(5-phospho-beta-D-ribosyl)imidazole-4-carboxamido]succinate = 5-amino-1-(5-phospho-beta-D-ribosyl)imidazole-4-carboxamide + fumarate [RHEA:23920]
  N(6)-(1,2-dicarboxyethyl)-AMP = fumarate + AMP [RHEA:16853]
